MapMan bin: RNA biosynthesis > transcriptional regulation > transcription factor (PLATZ)
Species: Micromonas commoda
Database: MapMan bin assignment (PLAZA 5.0)
Identifier: 15.5.41
Parent bin: RNA biosynthesis > transcriptional regulation

Genes assigned to this bin (1):
- MCO12G426
